Organism: Magnolia biondii
Source: MapMan bin assignment (PLAZA 5.0)

Genes assigned to this bin (22):
MBI18_g26654_MAGBIO, MBI03_g05126_MAGBIO, MBI18_g05825_MAGBIO, MBI18_g05823_MAGBIO, MBI02_g40778_MAGBIO, MBI06_g42917_MAGBIO, MBI06_g38229_MAGBIO, MBI02_g29708_MAGBIO, MBI02_g38176_MAGBIO, MBI18_g23795_MAGBIO, MBI02_g35705_MAGBIO, MBI02_g09904_MAGBIO, MBI18_g37837_MAGBIO, MBI02_g44172_MAGBIO, MBI02_g29702_MAGBIO, MBI18_g26664_MAGBIO, MBI02_g43951_MAGBIO, MBI06_g38228_MAGBIO, MBI02_g15607_MAGBIO, MBI18_g26660_MAGBIO, MBI16_g05476_MAGBIO, MBI06_g30605_MAGBIO

MapMan bin: Protein modification > phosphorylation > TKL protein kinase superfamily > protein kinase (DUF26)
Identifier: 18.4.1.17
Parent bin: Protein modification > phosphorylation > TKL protein kinase superfamily
